Organism: Kibdelosporangium phytohabitans. Proteins placed by automatic annotation (unreviewed entries).

Other members. Genes: AOZ06_32910 (A0A0N9I0E2), AOZ06_43860 (A0A0N9ICX7)

Pathway: phospholipid metabolism (lipid metabolism) in Kibdelosporangium phytohabitans.
